Beta-alanine metabolism in Polynesia massiliensis MS3
Subsystem of AGORA2 Polynesia massiliensis MS3, a genome-scale metabolic model of Polynesia massiliensis MS3, version 2.01. It holds 3 reactions and 2 genes.
Reactions are grouped by the subsystem they have in other AGORA2 strains.

1. Aminobutyraldehyde Dehydrogenase, EC 1.2.1.-, 1.2.1.19, 1.2.1.3
   4-Aminobutanal + H2O + NAD+ => 4-Aminobutanoate + 2 H+ + NADH  (cytoplasm)
   Genes: Polynesia_massiliensis_MS3.RAST.CDS.2748 or Polynesia_massiliensis_MS3.RAST.CDS.696

2. 4-Aminobutyraldehyde:nad[c]+ oxidoreductase, EC 1.2.1.3
   4-Aminobutanal + H2O + NADP+ <=> 4-Aminobutanoate + 2 H+ + NADPH  (cytoplasm)
   Genes: Polynesia_massiliensis_MS3.RAST.CDS.696 or Polynesia_massiliensis_MS3.RAST.CDS.2748

3. Beta-Aminopropion Aldehyde:NAD+ Oxidoreductase
   beta-Aminopropion aldehyde + H2O + NAD+ => beta-alanine + 2 H+ + NADH  (cytoplasm)
   Genes: Polynesia_massiliensis_MS3.RAST.CDS.696 or Polynesia_massiliensis_MS3.RAST.CDS.2748